Organism: Simiaoa sunii NSJ-8, genome GCF_014337175.1 (Clostridia); 2 of 2 orthologous groups of one pathway present.

- AsnA, Asparagine synthetase A (COG2502; EC 6.3.1.1): H9Q77_RS03825 (WP_118551500.1, 336 aa)
- AsnB, Asparagine synthetase B (glutamine-hydrolyzing) (COG0367; EC 6.3.5.4): H9Q77_RS05025 (WP_249326706.1, 350 aa)

Pathway or system: Asparagine biosynthesis.
